L-histidine biosynthesis in Halopseudomonas bauzanensis

Class: Amino-acid biosynthesis. Proteins placed by automatic annotation (unreviewed entries).

Sub-pathway: L-histidine from 5-phospho-alpha-D-ribose 1-diphosphate
Step 1 of 9: ATP phosphoribosyltransferase (EC 2.4.2.17). Genes: hisG (SAMN04487855_3246, A0A1I4Q0I7)
  1-(5-phospho-beta-D-ribosyl)-ATP + diphosphate = 5-phospho-alpha-D-ribose 1-diphosphate + ATP [RHEA:18473]
Step 2 of 9: phosphoribosyl-ATP diphosphatase (EC 3.6.1.31). Genes: hisE (SAMN04487855_1472, A0A1I4LDN7)
  1-(5-phospho-beta-D-ribosyl)-ATP + H2O = 1-(5-phospho-beta-D-ribosyl)-5'-AMP + diphosphate + H(+) [RHEA:22828]
Step 3 of 9: phosphoribosyl-AMP cyclohydrolase (EC 3.5.4.19); phosphoribosyl-ATP diphosphatase (EC 3.6.1.31). Genes: hisI (SAMN04487855_1471, A0A031MEK6)
  1-(5-phospho-beta-D-ribosyl)-5'-AMP + H2O = 1-(5-phospho-beta-D-ribosyl)-5-[(5-phospho-beta-D-ribosylamino)methylideneamino]imidazole-4-carboxamide [RHEA:20049]
  1-(5-phospho-beta-D-ribosyl)-ATP + H2O = 1-(5-phospho-beta-D-ribosyl)-5'-AMP + diphosphate + H(+) [RHEA:22828]
Step 4 of 9: 1-(5-phosphoribosyl)-5-[(5-phosphoribosylamino)methylideneamino]imidazole-4-carboxamide isomerase (EC 5.3.1.16). Genes: hisA (SAMN04487855_2002, A0A031MHF8)
  1-(5-phospho-beta-D-ribosyl)-5-[(5-phospho-beta-D-ribosylamino)methylideneamino]imidazole-4-carboxamide = 5-[(5-phospho-1-deoxy-D-ribulos-1-ylimino)methylamino]-1-(5-phospho-beta-D-ribosyl)imidazole-4-carboxamide [RHEA:15469]
Step 5 of 9: imidazole glycerol-phosphate synthase (EC 4.3.2.10). Genes: hisF (SAMN04487855_2003, A0A031MHL2)
  5-[(5-phospho-1-deoxy-D-ribulos-1-ylimino)methylamino]-1-(5-phospho-beta-D-ribosyl)imidazole-4-carboxamide + L-glutamine = D-erythro-1-(imidazol-4-yl)glycerol 3-phosphate + 5-amino-1-(5-phospho-beta-D-ribosyl)imidazole-4-carboxamide + L-glutamate + H(+) [RHEA:24793]
Step 5 of 9: imidazole glycerol-phosphate synthase (EC 4.3.2.10); glutaminase (EC 3.5.1.2). Genes: hisH (SAMN04487855_2001, A0A031MFX5)
  5-[(5-phospho-1-deoxy-D-ribulos-1-ylimino)methylamino]-1-(5-phospho-beta-D-ribosyl)imidazole-4-carboxamide + L-glutamine = D-erythro-1-(imidazol-4-yl)glycerol 3-phosphate + 5-amino-1-(5-phospho-beta-D-ribosyl)imidazole-4-carboxamide + L-glutamate + H(+) [RHEA:24793]
  L-glutamine + H2O = L-glutamate + NH4(+) [RHEA:15889]
Step 6 of 9: imidazoleglycerol-phosphate dehydratase (EC 4.2.1.19). Genes: hisB (SAMN04487855_2000, A0A031MJ63)
  D-erythro-1-(imidazol-4-yl)glycerol 3-phosphate = 3-(imidazol-4-yl)-2-oxopropyl phosphate + H2O [RHEA:11040]
Step 7 of 9: histidinol-phosphate transaminase (EC 2.6.1.9). Genes: hisC (SAMN04487855_3248, A0A031M760), hisC (SAMN04487855_0518, A0A1I4JD03)
  L-histidinol phosphate + 2-oxoglutarate = 3-(imidazol-4-yl)-2-oxopropyl phosphate + L-glutamate [RHEA:23744]
Step 9 of 9: histidinol dehydrogenase (EC 1.1.1.23). Genes: hisD (SAMN04487855_3247, A0A031M5K4)
  L-histidinol + 2 NAD(+) + H2O = L-histidine + 2 NADH + 3 H(+) [RHEA:20641]

Not placed at a step:
Other members. Genes: hisZ (SAMN04487855_2703, A0A1H9V7R3)
